Organism: Panicum hallii
Source: MapMan bin assignment (PLAZA 5.0)

4-hydroxybenzoate (4):
Pahal.1G358300, Pahal.4G059200, Pahal.6G152700, Pahal.6G222100

Solanesyl diphosphate synthase activities (4):
Pahal.3G355400, Pahal.4G044700, Pahal.3G165200, Pahal.6G061500

Ubiquinone (7):
Pahal.4G236900, Pahal.8G039200, Pahal.9G017300, Pahal.1G457800, Pahal.4G324300, Pahal.4G236400, Pahal.9G014000

Plastoquinone (2):
Pahal.2G423800, Pahal.3G498500

Accessory protein activities (3):
Pahal.5G385500, Pahal.7G335000, Pahal.9G435700

MapMan bin: Coenzyme metabolism > prenylquinone biosynthesis
Identifier: 7.8
Parent bin: Coenzyme metabolism
Child terms with annotated genes: Coenzyme metabolism > prenylquinone biosynthesis > 4-hydroxybenzoate biosynthesis (4); Coenzyme metabolism > prenylquinone biosynthesis > solanesyl diphosphate synthase activities (4); Coenzyme metabolism > prenylquinone biosynthesis > ubiquinone biosynthesis (7); Coenzyme metabolism > prenylquinone biosynthesis > plastoquinone biosynthesis (2); Coenzyme metabolism > prenylquinone biosynthesis > accessory protein activities (3)
